A KEGG organism pathway
Organism: Lacipirellula limnantheis (Prokaryotes > Bacteria > Planctomycetota > Lacipirellula)
Derived from the reference map by orthology, which does not show that the pathway is active here.

Reaction sequence 1
1) Pantothenate => D-4'-Phosphopantothenate. ATP + Pantothenate <=> ADP + D-4'-Phosphopantothenate (R03018, EC 2.7.1.33). Catalysed by type III pantothenate kinase: coaX (I41_54230).
2) D-4'-Phosphopantothenate => (R)-4'-Phosphopantothenoyl-L-cysteine. CTP + D-4'-Phosphopantothenate + L-Cysteine <=> CMP + Diphosphate + (R)-4'-Phosphopantothenoyl-L-cysteine (R04231, EC 6.3.2.5). Catalysed by phosphopantothenoylcysteine decarboxylase / phosphopantothenate---cysteine ligase: coaBC_1 (I41_18970).
3) (R)-4'-Phosphopantothenoyl-L-cysteine => Pantetheine 4'-phosphate. (R)-4'-Phosphopantothenoyl-L-cysteine <=> Pantetheine 4'-phosphate + CO2 (R03269, EC 4.1.1.36). Catalysed by phosphopantothenoylcysteine decarboxylase / phosphopantothenate---cysteine ligase: coaBC_1.
4) Pantetheine 4'-phosphate <=> Dephospho-CoA. ATP + Pantetheine 4'-phosphate <=> Diphosphate + Dephospho-CoA (R03035, EC 2.7.7.3). Catalysed by pantetheine-phosphate adenylyltransferase: coaD (I41_41280).
5) Dephospho-CoA => CoA. ATP + Dephospho-CoA <=> ADP + CoA (R00130, EC 2.7.1.24). Catalysed by dephospho-CoA kinase: coaE (I41_31710).

Reaction sequence 2
1) Uracil <=> 5,6-Dihydrouracil. 5,6-Dihydrouracil + NAD+ <=> Uracil + NADH + H+ (R00977, EC 1.3.1.1). Catalysed by dihydropyrimidine dehydrogenase (NAD+) subunit PreA: preA (I41_18820).
2) 5,6-Dihydrouracil => 3-Ureidopropionate. 5,6-Dihydrouracil + H2O <=> 3-Ureidopropionate (R02269, EC 3.5.2.2). Catalysed by dihydropyrimidinase: I41_17850.
3) 3-Ureidopropionate => beta-Alanine. 3-Ureidopropionate + H2O <=> beta-Alanine + CO2 + Ammonia (R00905, EC 3.5.1.6). Catalysed by beta-ureidopropionase: I41_18780, amiE (I41_23090); beta-ureidopropionase / N-carbamoyl-L-amino-acid hydrolase: I41_18930, amaB_2 (I41_49480).
4) New starting compound: Thymine => (R)-5,6-Dihydrothymine. (R)-5,6-Dihydrothymine + NAD+ <=> Thymine + NADH + H+ (R11026, EC 1.3.1.1). Catalysed by dihydropyrimidine dehydrogenase (NAD+) subunit PreA: preA.
5) (R)-5,6-Dihydrothymine => (R)-3-Ureidoisobutyrate. (R)-5,6-Dihydrothymine + H2O <=> (R)-3-Ureidoisobutyrate (R03055, EC 3.5.2.2). Catalysed by dihydropyrimidinase: I41_17850.
6) (R)-3-Ureidoisobutyrate => (R)-3-Amino-2-methylpropanoate. (R)-3-Ureidoisobutyrate + H2O <=> (R)-3-Amino-2-methylpropanoate + CO2 + Ammonia (R04666, EC 3.5.1.6). Catalysed by beta-ureidopropionase: I41_18780, amiE; beta-ureidopropionase / N-carbamoyl-L-amino-acid hydrolase: I41_18930, amaB_2.

Reaction sequence 3 (genes listed for only part of it)
1) L-Valine <=> 3-Methyl-2-oxobutanoic acid. L-Valine + 2-Oxoglutarate <=> 3-Methyl-2-oxobutanoic acid + L-Glutamate (R01214, EC 2.6.1.42). Catalysed by branched-chain amino acid aminotransferase: ilvE_1 (I41_16790), ilvE_2 (I41_17330), ilvE_3 (I41_39660).
2) 3-Methyl-2-oxobutanoic acid => 2-Dehydropantoate. 5,10-Methylenetetrahydrofolate + 3-Methyl-2-oxobutanoic acid + H2O <=> Tetrahydrofolate + 2-Dehydropantoate (R01226, EC 2.1.2.11). Catalysed by 3-methyl-2-oxobutanoate hydroxymethyltransferase: panB (I41_10700).
3) 2-Dehydropantoate <=> (R)-Pantoate. Reaction R02472. No gene is listed for this step.
4) New starting compound: L-Aspartate => beta-Alanine. Reaction R00489. No gene is listed for this step.
5) (R)-Pantoate + beta-Alanine => Pantothenate. ATP + (R)-Pantoate + beta-Alanine <=> AMP + Diphosphate + Pantothenate (R02473, EC 6.3.2.1). Catalysed by pantoate--beta-alanine ligase: panC (I41_53790).

Further reactions
3-Aminopropanal => beta-Alanine. 3-Aminopropanal + NAD+ + H2O <=> beta-Alanine + NADH + H+ (R00904, EC 1.2.1.3). Catalysed by aldehyde dehydrogenase (NAD+): puuC (I41_17990).
CoA + Apo-[acyl-carrier protein] => Acyl-carrier protein + Adenosine 3',5'-bisphosphate. CoA + Apo-[acyl-carrier protein] <=> Adenosine 3',5'-bisphosphate + Acyl-carrier protein (R01625, EC 2.7.8.7). Catalysed by holo-[acyl-carrier protein] synthase: acpS (I41_20270).
Pyruvate => (S)-2-Acetolactate. (S)-2-Acetolactate + CO2 <=> 2 Pyruvate (R00226, EC 2.2.1.6). Catalysed by acetolactate synthase I/II/III large subunit: ilvB (I41_06260); acetolactate synthase I/III small subunit: ilvH (I41_00240).
(S)-2-Acetolactate => (R)-2,3-Dihydroxy-3-methylbutanoate. (R)-2,3-Dihydroxy-3-methylbutanoate + NADP+ <=> (S)-2-Acetolactate + NADPH + H+ (R04439, EC 1.1.1.86). Catalysed by ketol-acid reductoisomerase: ilvC (I41_00220).
(R)-2,3-Dihydroxy-3-methylbutanoate => 3-Methyl-2-oxobutanoic acid. (R)-2,3-Dihydroxy-3-methylbutanoate <=> 3-Methyl-2-oxobutanoic acid + H2O (R04441, EC 4.2.1.9). Catalysed by dihydroxy-acid dehydratase: ilvD (I41_50370).
Pantetheine => Pantetheine 4'-phosphate. ATP + Pantetheine <=> ADP + Pantetheine 4'-phosphate (R02971, EC 2.7.1.33). Catalysed by type III pantothenate kinase: coaX.
N-((R)-Pantothenoyl)-L-cysteine => (R)-4'-Phosphopantothenoyl-L-cysteine. ATP + N-((R)-Pantothenoyl)-L-cysteine <=> ADP + (R)-4'-Phosphopantothenoyl-L-cysteine (R04391, EC 2.7.1.33). Catalysed by type III pantothenate kinase: coaX.

Name of this pathway: Pantothenate and CoA biosynthesis - Lacipirellula limnantheis
KEGG pathway llh00770
Class: Metabolism > Metabolism of cofactors and vitamins

Modules complete in this genome
Valine/isoleucine biosynthesis, pyruvate => valine / 2-oxobutanoate => isoleucine (M00019)
Coenzyme A biosynthesis, pantothenate => CoA (M00120)
